Organism: Aquipseudomonas alcaligenes NBRC 14159. Proteins placed by automatic annotation (unreviewed entries).

Sub-pathway: menaquinol from 1,4-dihydroxy-2-naphthoate
Step 2 of 2: demethylmenaquinone methyltransferase (EC 2.1.1.163); 2-methoxy-6-polyprenyl-1,4-benzoquinol methylase (EC 2.1.1.201). Genes: ubiE (PA6_002_00030, U2ZH10)
  a 2-demethylmenaquinol + S-adenosyl-L-methionine = a menaquinol + S-adenosyl-L-homocysteine + H(+) [RHEA:42640]
  a 2-methoxy-6-(all-trans-polyprenyl)benzene-1,4-diol + S-adenosyl-L-methionine = a 5-methoxy-2-methyl-3-(all-trans-polyprenyl)benzene-1,4-diol + S-adenosyl-L-homocysteine + H(+) [RHEA:28286]

Pathway: menaquinone biosynthesis (quinol/quinone metabolism) in Aquipseudomonas alcaligenes NBRC 14159.
